One subsystem of AGORA2 Sellimonas intestinalis BR72, a genome-scale metabolic model of Sellimonas intestinalis BR72, version 2.01: 5 reactions and 11 genes.

- Water + Lactose -> D-Galactose + D-glucose in the cytosol. b-galactosidase (EC 3.2.1.23), encoded by AOA56_RS07645 or AOA56_RS08915 or AOA56_RS04775 or AOA56_RS13745 or AOA56_RS04230 or AOA56_RS07640.
- ATP + D-Galactose -> ADP + D-galactopyranose 1-phosphate + proton in the cytosol. Galactokinase (EC 2.7.1.6), encoded by AOA56_RS02190.
- D-galactopyranose 1-phosphate + proton + UTP <-> Diphosphate + UDP-D-galactose(2-) in the cytosol. Galactose-1-Phosphate Uridylyltransferase (EC 2.7.7.10, 2.7.7.64), encoded by AOA56_RS02195.
- UDPglucose <-> UDP-D-galactose(2-) in the cytosol. UDPglucose 4-Epimerase (EC 5.1.3.2), encoded by AOA56_RS11650 or AOA56_RS00875 or AOA56_RS11710.
- D-galactopyranose 1-phosphate + UDPglucose <-> D-Glucose 1-phosphate + UDP-D-galactose(2-) in the cytosol. UDPglucose-Hexose-1-Phosphate Uridylyltransferase (EC 2.7.7.12), no gene assigned.

Subsystem: Galactose metabolism